MapMan bin: Chromatin organisation > DNA methylation > RNA-directed DNA methylation (RdDM) pathway > RDR2-polymerase accessory protein (CLSY1/2)
Species: Zoysia japonica ssp. nagirizaki
Database: MapMan bin assignment (PLAZA 5.0)
Identifier: 12.5.1.10
Parent bin: Chromatin organisation > DNA methylation > RNA-directed DNA methylation (RdDM) pathway

Genes assigned to this bin (1):
- Zjn_sc00001.1.g00230.1.am.mk
